Organism: Hyphomonas atlantica. Proteins placed by automatic annotation (unreviewed entries).

Member: phosphogluconate dehydratase (EC 4.2.1.12). Genes: edd (HY36_10630, A0A059DX00)
  6-phospho-D-gluconate = 2-dehydro-3-deoxy-6-phospho-D-gluconate + H2O [RHEA:17277]

Pathway: Entner-Doudoroff pathway (carbohydrate metabolism) in Hyphomonas atlantica.
